Phenylacetate degradation in Solidesulfovibrio carbinoliphilus subsp. oakridgensis

Class: Aromatic compound metabolism. Proteins placed by automatic annotation (unreviewed entries).

Member: phenylacetate--CoA ligase (EC 6.2.1.30). Genes: DFW101_0815 (G7Q441), DFW101_2922 (G7Q5C3), DFW101_0427 (G7QDD8)
  2-phenylacetate + ATP + CoA = phenylacetyl-CoA + AMP + diphosphate [RHEA:20956]
